One subsystem of Path2Models BMID000000140213, a genome-scale metabolic model of Brucella pinnipedialis (strain NCTC 12890 / BCCN 94-73 / B2/94): 31 reactions and 48 genes.
The model assigns no subsystems; reactions are grouped by the KEGG pathway of their KEGG reaction, so a group may be only a fragment of its pathway. Arrows are two-way because the pipeline did not curate directions.

1. GDP-L-fucose:NADP+ 4-oxidoreductase (3,5-epimerizing), EC 1.1.1.271
   H(+) + GDP-4-dehydro-6-deoxy-alpha-D-mannose(2-) + NADPH <-> GDP-beta-L-fucose(2-) + NADP(+)  (intracellular)
   Genes: BPI_II400

2. UDP-N-acetylmuramate:NADP+ oxidoreductase, EC 1.1.1.158
   H(+) + UDP-N-acetyl-3-O-(1-carboxylatovinyl)-alpha-D-glucosamine + NADPH <-> NADP(+) + UDP-N-acetyl-alpha-D-muramate  (intracellular)
   Genes: BPI_I1481 or MetaCyc_GJF0_1479_MONOMER

3. UDP-N-acetylmuramate:NADP+ oxidoreductase, EC 1.1.1.158
   H(+) + NADH(2-) + UDP-N-acetyl-3-O-(1-carboxylatovinyl)-alpha-D-glucosamine <-> UDP-N-acetyl-alpha-D-muramate + NAD(+)  (intracellular)
   Genes: BPI_I1481

4. UDP-glucose:NAD+ 6-oxidoreductase, EC 1.1.1.22
   H2O + UDP-D-glucose(2-) + 2 NAD(+) <-> 3 H(+) + 2 NADH(2-) + UDP-alpha-D-glucuronate(3-)  (intracellular)
   Genes: BPI_II530 or MetaCyc_GJF0_2770_MONOMER

5. GDP-mannose 4,6-hydro-lyase (GDP-4-dehydro-6-deoxy-D-mannose-forming), EC 4.2.1.47
   H2O + GDP-4-dehydro-6-deoxy-alpha-D-mannose(2-) <-> GDP-alpha-D-mannose  (intracellular)
   Genes: BPI_I553 or BPI_II401 or MetaCyc_GJF0_2641_MONOMER or MetaCyc_GJF0_552_MONOMER

6. GTP:alpha-D-mannose-1-phosphate guanylyltransferase, EC 2.7.7.13
   H(+) + GTP + alpha-D-mannose 1-phosphate(2-) <-> diphosphate(3-) + GDP-alpha-D-mannose  (intracellular)
   Genes: BPI_I571 or BPI_II346 or MetaCyc_GJF0_2586_MONOMER

7. GDP:D-mannose-1-phosphate guanylyltransferase, EC 2.7.7.22
   H(+) + GDP-alpha-D-mannose + phosphate <-> H(+) + GDP(2-) + alpha-D-mannose 1-phosphate(2-)  (intracellular)
   Genes: BPI_I571 or BPI_II346 or MetaCyc_GJF0_2586_MONOMER or MetaCyc_GJF0_569_MONOMER

8. D-mannose 6-phosphate 1,6-phosphomutase, EC 5.4.2.8
   alpha-D-mannose 1-phosphate(2-) <-> D-mannopyranose 6-phosphate(2-)  (intracellular)
   Genes: BPI_II347 or MetaCyc_GJF0_2587_MONOMER

9. Protein-N(pai)-phosphohistidine:sugar N(pai)-phosphotransferase, EC 2.7.1.69
   2 H(+) + D-mannopyranose 6-phosphate(2-) + Protein histidine <-> D-mannopyranose + Protein N(pi)-phospho-L-histidine  (intracellular)
   Genes: BPI_I2152

10. ATP:D-mannose 6-phosphotransferase, EC 2.7.1.1, 2.7.1.7
   H(+) + D-mannopyranose 6-phosphate(2-) + ADP <-> D-mannopyranose + ATP  (intracellular)
   Genes: BPI_I2152

11. D-mannose-6-phosphate aldose-ketose-isomerase, EC 5.3.1.8
   beta-D-fructofuranose 6-phosphate(2-) <-> D-mannopyranose 6-phosphate(2-)  (intracellular)
   Genes: BPI_I572 or MetaCyc_GJF0_2586_MONOMER or MetaCyc_GJF0_570_MONOMER

12. UTP:alpha-D-glucose-1-phosphate uridylyltransferase, EC 2.7.7.9
   H(+) + diphosphate(3-) + UDP-D-glucose(2-) <-> H(+) + UTP (3-) + alpha-D-glucose 1-phosphate(2-)  (intracellular)
   Genes: BPI_II73 or MetaCyc_GJF0_2313_MONOMER

13. alpha-D-Glucose 1-phosphate 1,6-phosphomutase, EC 5.4.2.10, 5.4.2.2, 5.4.2.5, 5.4.2.6, 5.4.2.8
   alpha-D-glucose 6-phosphate(2-) <-> alpha-D-glucose 1-phosphate(2-)  (intracellular)
   Genes: BPI_I59 or MetaCyc_GJF0_2587_MONOMER or MetaCyc_GJF0_59_MONOMER

14. CTP:alpha-D-glucose-1-phosphate cytidylyltransferase, EC 2.7.7.33
   H(+) + diphosphate(3-) + CDP-D-glucose(2-) <-> H(+) + CTP(3-) + alpha-D-glucose 1-phosphate(2-)  (intracellular)
   Genes: BPI_II421 or MetaCyc_GJF0_2661_MONOMER

15. UDP-glucose:alpha-D-galactose-1-phosphate uridylyltransferase, EC 2.7.7.12
   alpha-D-galactose 1-phosphate(2-) + UDP-D-glucose(2-) <-> alpha-D-glucose 1-phosphate(2-) + UDP-alpha-D-galactose  (intracellular)

16. UDP-glucose 4-epimerase, EC 5.1.3.2
   UDP-D-glucose(2-) <-> UDP-alpha-D-galactose  (intracellular)
   Genes: BPI_I1109 or BPI_I748 or BPI_II528 or MetaCyc_GJF0_1107_MONOMER or MetaCyc_GJF0_2768_MONOMER

17. UTP:N-acetyl-alpha-D-glucosamine-1-phosphate uridylyltransferase, EC 2.7.7.23
   H(+) + diphosphate(3-) + UDP-N-acetyl-alpha-D-glucosamine(2-) <-> H(+) + UTP (3-) + N-acetyl-alpha-D-glucosamine 1-phosphate(2-)  (intracellular)
   Genes: BPI_II635 or MetaCyc_GJF0_2875_MONOMER

18. Acetyl-CoA:D-glucosamine-1-phosphate N-acetyltransferase, EC 2.3.1.157
   H(+) + CoA + N-acetyl-alpha-D-glucosamine 1-phosphate(2-) <-> acetyl-CoA(4-) + alpha-D-glucosamine 1-phosphate(1-)  (intracellular)
   Genes: BPI_II635 or MetaCyc_GJF0_2875_MONOMER

19. acetyl-CoA:D-glucosamine-6-phosphate N-acetyltransferase, EC 2.3.1.4
   H(+) + CoA + N-acetyl-D-glucosamine 6-phosphate <-> acetyl-CoA(4-) + 2-ammonio-2-deoxy-D-glucopyranose 6-phosphate(1-)  (intracellular)
   Genes: BPI_II967

20. L-glutamine:D-fructose-6-phosphate isomerase (deaminating), EC 2.6.1.16
   L-glutamine zwitterion + beta-D-fructofuranose 6-phosphate(2-) <-> 2-ammonio-2-deoxy-D-glucopyranose 6-phosphate(1-) + L-glutamate  (intracellular)
   Genes: BPI_II634 or BPI_II968 or MetaCyc_GJF0_3208_MONOMER or MetaCyc_GJF0_2874_MONOMER

21. N-Acetyl-D-glucosamine-6-phosphate amidohydrolase, EC 3.5.1.25
   H2O + N-acetyl-D-glucosamine 6-phosphate <-> acetate + 2-ammonio-2-deoxy-D-glucopyranose 6-phosphate(1-)  (intracellular)
   Genes: BPI_II967 or MetaCyc_GJF0_3207_MONOMER

22. Chitin amidohydrolase, EC 3.5.1.41
   H2O + chitin <-> acetate + chitosan  (intracellular)
   Genes: MetaCyc_GJF0_380_MONOMER

23. D-Glucosamine 1-phosphate 1,6-phosphomutase, EC 5.4.2.10, 5.4.2.2
   alpha-D-glucosamine 1-phosphate(1-) <-> 2-ammonio-2-deoxy-D-glucopyranose 6-phosphate(1-)  (intracellular)
   Genes: BPI_I1751 or MetaCyc_GJF0_1749_MONOMER

24. D-glucosamine-6-phosphate aminohydrolase (ketol isomerizing), EC 3.5.99.6
   H2O + 2-ammonio-2-deoxy-D-glucopyranose 6-phosphate(1-) <-> NH4(+) + beta-D-fructofuranose 6-phosphate(2-)  (intracellular)
   Genes: BPI_II634 or BPI_II968

25. alpha-D-Glucose 6-phosphate ketol-isomerase, EC 5.3.1.9
   beta-D-fructofuranose 6-phosphate(2-) <-> alpha-D-glucose 6-phosphate(2-)  (intracellular)
   Genes: BPI_I320 or MetaCyc_GJF0_319_MONOMER

26. ATP:alpha-D-glucose 6-phosphotransferase, EC 2.7.1.1, 2.7.1.2
   H(+) + alpha-D-glucose 6-phosphate(2-) + ADP <-> ATP + alpha-D-glucose  (intracellular)
   Genes: BPI_II1105

27. Polyphosphate:D-glucose 6-phosphotransferase, EC 2.7.1.63
   an oligophosphate + alpha-D-glucose <-> an oligophosphate + alpha-D-glucose 6-phosphate(2-)  (intracellular)
   Genes: BPI_II1105

28. ATP:D-fructose 6-phosphotransferase, EC 2.7.1.1, 2.7.1.4
   H(+) + ADP + beta-D-fructofuranose 6-phosphate(2-) <-> beta-D-fructofuranose + ATP  (intracellular)
   Genes: BPI_I116

29. Phosphoenolpyruvate:UDP-N-acetyl-D-glucosamine 1-carboxyvinyl-transferase, EC 2.5.1.7
   UDP-N-acetyl-alpha-D-glucosamine(2-) + phosphoenolpyruvate <-> UDP-N-acetyl-3-O-(1-carboxylatovinyl)-alpha-D-glucosamine + phosphate  (intracellular)
   Genes: BPI_I286 or MetaCyc_GJF0_285_MONOMER

30. chitobiose N-acetylglucosaminohydrolase, EC 3.2.1.52
   N,N'-diacetylchitobiose + H2O <-> 2 N-acetyl-D-glucosamine  (intracellular)
   Genes: BPI_I915 or MetaCyc_GJF0_912_MONOMER

31. N-acetylmuramate 6-phosphate hydro-lyase (N-acetyl-D-glucosamine 6-phosphate forming), EC 4.2.1.126
   (R)-lactate + N-acetyl-D-glucosamine 6-phosphate <-> N-acetyl-beta-muramate 6-phosphate + H2O  (intracellular)

Genes: BPI_I320, MetaCyc_GJF0_319_MONOMER, BPI_I59, MetaCyc_GJF0_2587_MONOMER, MetaCyc_GJF0_59_MONOMER, BPI_II1105, BPI_II73, MetaCyc_GJF0_2313_MONOMER, BPI_II530, MetaCyc_GJF0_2770_MONOMER, BPI_I2152, BPI_I116, BPI_I572, MetaCyc_GJF0_2586_MONOMER, MetaCyc_GJF0_570_MONOMER, BPI_II347, BPI_II400, BPI_I553, BPI_II401, MetaCyc_GJF0_2641_MONOMER, MetaCyc_GJF0_552_MONOMER, BPI_I571, BPI_II346, BPI_I1109, BPI_I748, BPI_II528, MetaCyc_GJF0_1107_MONOMER, MetaCyc_GJF0_2768_MONOMER, BPI_II634, BPI_II968, MetaCyc_GJF0_3208_MONOMER, MetaCyc_GJF0_2874_MONOMER, BPI_II421, MetaCyc_GJF0_2661_MONOMER, BPI_II635, MetaCyc_GJF0_2875_MONOMER, BPI_II967, MetaCyc_GJF0_3207_MONOMER, BPI_I1751, MetaCyc_GJF0_1749_MONOMER, BPI_I286, MetaCyc_GJF0_285_MONOMER, BPI_I1481, MetaCyc_GJF0_1479_MONOMER, BPI_I915, MetaCyc_GJF0_912_MONOMER, MetaCyc_GJF0_569_MONOMER, MetaCyc_GJF0_380_MONOMER

Subsystem: Amino sugar and nucleotide sugar metabolism